One subsystem of EMBL GEMs Pantoea ananatis LMG 20103, a genome-scale metabolic model of Pantoea ananatis LMG 20103: 3 reactions and 11 genes.
The model file names no subsystems; reactions are grouped by the subsystem or pathway that their identifiers have in BiGG, VMH, KEGG or MetaCyc, so a group may be only a fragment of its pathway.

1. HPA permease
   H+ [periplasm] + 3 Hydroxyphenylacetic acid [periplasm] => H+ [cytosol] + 3 Hydroxyphenylacetic acid [cytosol]
   Genes: WP_013025419.1 or WP_013026827.1

2. HPA monooxygenase, EC 1.14.14.9
   H+ + NADH + O2 + 3 Hydroxyphenylacetic acid => H2O + NAD+ + 3-4-Dihydroxyphenylacetate  (cytosol)
   Genes: WP_013026405.1 and WP_041457721.1

3. Phenylacetic acid transport via outer membrane porin
   Phenylacetic acid [extracellular space] <=> Phenylacetic acid [periplasm]
   Genes: WP_013024783.1 or WP_013024840.1 or WP_013025257.1 or WP_013025310.1 or WP_013025706.1 or WP_013026481.1 or WP_013026835.1

Genes: WP_013025419.1, WP_013026827.1, WP_013026405.1, WP_041457721.1, WP_013024783.1, WP_013024840.1, WP_013025257.1, WP_013025310.1, WP_013025706.1, WP_013026481.1, WP_013026835.1

Subsystem: Aromatic Acid Breakdown